IMP biosynthesis via salvage pathway in Thalassospira alkalitolerans

Class: Purine metabolism. Proteins placed by automatic annotation (unreviewed entries).

Sub-pathway: IMP from hypoxanthine
Step 1 of 1: hypoxanthine phosphoribosyltransferase (EC 2.4.2.8). Genes: TALK_08170 (A0A1Y2LFB0)
  IMP + diphosphate = hypoxanthine + 5-phospho-alpha-D-ribose 1-diphosphate [RHEA:17973]
  GMP + diphosphate = guanine + 5-phospho-alpha-D-ribose 1-diphosphate [RHEA:25424]
